114527.3 (emmamglass/ProbioticsAndWomensHealth): Phenylalanine metabolism
Organism: Mogibacterium diversum
7 reactions and 14 genes.
The model file names no subsystems; reactions are grouped by the subsystem or pathway that their identifiers have in BiGG, VMH, KEGG or MetaCyc, so a group may be only a fragment of its pathway.
Gene identifiers with a prefix, such as haa:A5892_06050, appear to be sequence matches in KEGG and can belong to other species.

1. N-Benzoylglycine amidohydrolase, EC 3.5.1.32
   Hippurate + H2O ⇌ Glycine + Benzoate  (cytosol)
   Genes: haa:A5892_06050 or aak:AA2016_6286

2. 3-Hydroxyadipyl-Coa Dehydrogenase, EC 1.1.1.157, 1.1.1.35
   (3S)-3-Hydroxyadipyl-CoA + NAD ⇌ 3-Oxoadipyl-CoA + NADH + H+  (cytosol)
   Genes: mdv:C5Q96_05340

3. Phenylalanine Transaminase, EC 2.6.1.1, 2.6.1.5, 2.6.1.57
   Phenylpyruvate + L-Glutamate ⇌ L-Phenylalanine + 2-Oxoglutarate  (cytosol)
   Genes: mdv:C5Q96_05605 or mdv:C5Q96_04905 or mdv:C5Q96_00430 or mdv:C5Q96_00035 or mdv:C5Q96_04700 or mdv:C5Q96_05905

4. Caffeoyl-CoA O-methyltransferase, EC 2.1.1.104
   Caffeoyl-CoA + S-Adenosyl-L-methionine ⇌ Feruloyl-CoA + S-Adenosyl-homocysteine + H+  (cytosol)
   Genes: bce:BC4378

5. 2,3-Dehydroadipyl-Coa Hydratase, EC 4.2.1.17
   (3S)-3-Hydroxyadipyl-CoA ⇌ 5-Carboxy-2-pentenoyl-CoA + H2O  (cytosol)
   Genes: dex:HWD60_13890

6. 2-phenylacetamide amidohydrolase, EC 3.5.1.4
   2-Phenylacetamide + H2O + H+ ⇌ NH3 + PACT  (cytosol)
   Genes: vei:Veis_0353

7. Phenylacetate-Coa Ligase, EC 6.2.1.30
   PACT + ATP + CoA → Phenylacetyl-CoA + PPi + AMP + 2 H+  (cytosol)
   Genes: dwd:DSCW_47150 or dba:Dbac_1405

Genes: haa:A5892_06050, aak:AA2016_6286, mdv:C5Q96_05340, mdv:C5Q96_05605, mdv:C5Q96_04905, mdv:C5Q96_00430, mdv:C5Q96_00035, mdv:C5Q96_04700, mdv:C5Q96_05905, bce:BC4378, dwd:DSCW_47150, dba:Dbac_1405, dex:HWD60_13890, vei:Veis_0353